Tetrahydrofolate interconversion in Persicimonas caeni

Class: One-carbon metabolism. Proteins placed by automatic annotation (unreviewed entries).

Member: glycine hydroxymethyltransferase (EC 2.1.2.1). Genes: glyA (FIV42_27305, A0A4Y6Q1I2)
  (6R)-5,10-methylene-5,6,7,8-tetrahydrofolate + glycine + H2O = (6S)-5,6,7,8-tetrahydrofolate + L-serine [RHEA:15481]
Member: methenyltetrahydrofolate cyclohydrolase (EC 3.5.4.9); methylenetetrahydrofolate dehydrogenase (NADP(+)) (EC 1.5.1.5). Genes: folD (FIV42_28260, A0A4Y6Q1Z9)
  (6R)-5,10-methenyltetrahydrofolate + H2O = (6R)-10-formyltetrahydrofolate + H(+) [RHEA:23700]
  (6R)-5,10-methylene-5,6,7,8-tetrahydrofolate + NADP(+) = (6R)-5,10-methenyltetrahydrofolate + NADPH [RHEA:22812]
Other members. Genes: FIV42_22315 (A0A4Y6PZE2)
